Organism: Pseudidiomarina planktonica. Proteins placed by automatic annotation (unreviewed entries).

Member: UDP-N-acetylglucosamine diphosphorylase (EC 2.7.7.23); glucosamine-1-phosphate N-acetyltransferase (EC 2.3.1.157). Genes: glmU (SAMN06297229_0042, A0A1Y6E5U6)
  N-acetyl-alpha-D-glucosamine 1-phosphate + UTP + H(+) = UDP-N-acetyl-alpha-D-glucosamine + diphosphate [RHEA:13509]
  alpha-D-glucosamine 1-phosphate + acetyl-CoA = N-acetyl-alpha-D-glucosamine 1-phosphate + CoA + H(+) [RHEA:13725]
Member: UDP-3-O-(3-hydroxymyristoyl)glucosamine N-acyltransferase (EC 2.3.1.191). Genes: lpxD (SAMN06297229_1037, A0A1Y6EPL9)
  a UDP-3-O-[(3R)-3-hydroxyacyl]-alpha-D-glucosamine + a (3R)-hydroxyacyl-[ACP] = a UDP-2-N,3-O-bis[(3R)-3-hydroxyacyl]-alpha-D-glucosamine + holo-[ACP] + H(+) [RHEA:53836]
Member: lipid-A-disaccharide synthase (EC 2.4.1.182). Genes: lpxB (SAMN06297229_1040, A0A1Y6ETI4)
  a lipid X + a UDP-2-N,3-O-bis[(3R)-3-hydroxyacyl]-alpha-D-glucosamine = a lipid A disaccharide + UDP + H(+) [RHEA:67828]

Pathway: LPS lipid A biosynthesis (bacterial outer membrane biogenesis) in Pseudidiomarina planktonica.
